Organism: Vagococcus salmoninarum. Proteins placed by automatic annotation (unreviewed entries).

Other members. Genes: lspA (CBF35_02060, A0A429ZUR1)

Pathway: lipoprotein biosynthesis (signal peptide cleavage) (protein modification) in Vagococcus salmoninarum.
